DTMP biosynthesis via salvage pathway in Klebsiella aerogenes KCTC 2190

Class: Pyrimidine metabolism. Proteins placed by automatic annotation (unreviewed entries).

Sub-pathway: dTMP from thymine
Step 1 of 2: thymidine phosphorylase (EC 2.4.2.4); pyrimidine-nucleoside phosphorylase (EC 2.4.2.2). Genes: deoA (EAE_10585, A0A0H3FRD6)
  thymidine + phosphate = 2-deoxy-alpha-D-ribose 1-phosphate + thymine [RHEA:16037]
